Organism: Secale cereale
Source: MapMan bin assignment (PLAZA 5.0)

Genes assigned to this bin (1):
- GWHGASIY020264

MapMan bin: RNA processing > organelle machinery > RNA modification > C-to-U RNA editing > PPR-type RNA editing factor activities > RNA editing factor (REME1)
Identifier: 16.11.3.3.4.23
Parent bin: RNA processing > organelle machinery > RNA modification > C-to-U RNA editing > PPR-type RNA editing factor activities
